Organism: Sedimentitalea nanhaiensis. Proteins placed by automatic annotation (unreviewed entries).

Sub-pathway: heme A from heme O
Step 1 of 1: heme a synthase (EC 1.17.99.9). Genes: ctaA (SAMN05216236_102250, A0A1I6YJL8)
  Fe(II)-heme o + 2 A + H2O = Fe(II)-heme a + 2 AH2 [RHEA:63388]

Pathway: heme A biosynthesis (porphyrin-containing compound metabolism) in Sedimentitalea nanhaiensis.
